Cellular respiration > oxidative phosphorylation > NADH dehydrogenase complex > non-core modules > component CAL
Magnolia biondii, MapMan bin assignment (PLAZA 5.0)

Identifier: 2.4.1.4.11
Parent bin: Cellular respiration > oxidative phosphorylation > NADH dehydrogenase complex > non-core modules

Genes assigned to this bin (1):
- MBI07_g11279_MAGBIO
